Organism: Streptomyces aquilus. Proteins placed by automatic annotation (unreviewed entries).

Member: 6-carboxytetrahydropterin synthase (EC 4.1.2.50). Genes: EJC51_38640 (A0A3S9IAV9)
  7,8-dihydroneopterin 3'-triphosphate + H2O = 6-carboxy-5,6,7,8-tetrahydropterin + triphosphate + acetaldehyde + 2 H(+) [RHEA:27966]

Pathway: 7-cyano-7-deazaguanine biosynthesis (purine metabolism) in Streptomyces aquilus.
